A KEGG organism pathway
Organism: Dyella thailandensis (Prokaryotes > Bacteria > other Gammaproteobacteria > Dyella)
Genes are placed on KEGG's reference pathway by orthology. The organism may not use every step.
Only part of this genome's gene assignments is listed here.

## Reactions
  L-Methionine => S-Adenosyl-L-methionine. Orthophosphate + Diphosphate + S-Adenosyl-L-methionine <=> ATP + L-Methionine + H2O (R00177, EC 2.5.1.6). Catalysed by S-adenosylmethionine synthetase: metK (ACQVBX_12080).

Name of this pathway: Biosynthesis of various plant secondary metabolites - Dyella thailandensis
KEGG pathway dtd00999
Class: Metabolism > Biosynthesis of other secondary metabolites
